L-leucine biosynthesis in Methanothrix thermoacetophila PT

Class: Amino-acid biosynthesis. Proteins placed by automatic annotation (unreviewed entries).

Sub-pathway: L-leucine from 3-methyl-2-oxobutanoate
Step 2 of 4: 3-isopropylmalate dehydratase (EC 4.2.1.33). Genes: leuD (Mthe_0024, A0B553), leuC (Mthe_0788, A0B7A3), leuC (Mthe_0990, A0B7V1)
  (2R,3S)-3-isopropylmalate = (2S)-2-isopropylmalate [RHEA:32287]
Step 4 of 4: branched-chain-amino-acid transaminase (EC 2.6.1.42). Genes: ilvE (Mthe_1306, A0B8R0)
  L-isoleucine + 2-oxoglutarate = (S)-3-methyl-2-oxopentanoate + L-glutamate [RHEA:24801]
  L-valine + 2-oxoglutarate = 3-methyl-2-oxobutanoate + L-glutamate [RHEA:24813]
  L-leucine + 2-oxoglutarate = 4-methyl-2-oxopentanoate + L-glutamate [RHEA:18321]
